MapMan bin: Protein homeostasis > protein quality control > cytosolic  Hsp70 chaperone system > nucleotide exchange factor (FES1)
Species: Oryza sativa Kitaake
Database: MapMan bin assignment (PLAZA 5.0)
Identifier: 19.1.5.3
Parent bin: Protein homeostasis > protein quality control > cytosolic  Hsp70 chaperone system

Genes assigned to this bin (2):
- OsKitaake03g395300
- OsKitaake03g125900
